sorbitol biosynthesis II

Organism: Zea mays B73
Source: MaizeGDB_E2P2_B73 E2P2 pathway table (computationally predicted pathway/genome database)

Identifier: PWY-5530
Pathway class: Sorbitol Biosynthesis
Evidence in the reference record: computational

Summary (from the reference record of this pathway):
Summary from MetaCyc:

Sorbitol (D-glucitol) is a polyol found in many fruits (see D-sorbitol biosynthesis I). It is used commercially as a sweetener, humectant, texturizer, softener, and is a precursor of other products of commercial interest including vitamin C (see L-ascorbate biosynthesis III). It is produced by mainly chemical methods. The Gram-negative, fermentative, α-proteobacterium Zymomonas mobilis has been shown to biosynthesize sorbitol and gluconolactone from glucose and fructose in a one-step enzymatic reaction catalyzed by a unique enzyme, glucose-fructose oxidoreductase. This reaction has potential for the biotechnological production of sorbitol. Reviewed in and [PMID 15304760].

This reaction takes place in the periplasm. Periplasmic glucose and fructose are derived from sucrose in the environment via extracellular levan sucrase (LevU) and sucrase (invertase, InvB) secreted by this organism. Glucose and fructose enter the cell by a facilitated diffusion system. These extracellular enzymes allow Z. mobilis to utilize sucorse from sugar-rich plant saps, or honey as an energy source [PMID 10333527]. Reviewed in and [PMID 15304760].

Glucono-δ-lactone in the periplasm is converted to gluconate by a lactonase. Sorbitol and gluconate are transported into the cytosol via sorbitol and gluconate carriers. Sorbitol is not metabolized further. It accumulates in the cytosol and may serve as an osmoprotectant when the organism grows in environments of high external osmolarity created by high concentrations of sugars, such as in saps from dessicated plants (in [PMID 8002594] and reviewed in ). Gluconate is converted to 6-phosphogluconate, which enters the Entner-Doudoroff pathway, as shown by the pathway link. Pyruvate produced by this pathway, or by subsequent glycolytic reactions (see the pathway link in Entner-Doudoroff shunt) is fermented anaerobically to mainly ethanol and carbon dioxide (see pyruvate fermentation to ethanol II). Reviewed in and [PMID 15304760]. 

Glucose and fructose can also directly enter the cytosol via facilitators and are fermented anaerobically to mainly ethanol and carbon dioxide. Aerobically, acetaldehyde and acetate are also produced. Zymomonas mobilis is a source of biotechnologically produced ethanol (in [PMID 9805385]). Reviewed in and [PMID 15304760].

Steps:
1. keto-D-fructose + D-glucopyranose => D-glucono-1,5-lactone + D-sorbitol (EC 1.1.99.28; 1.1.99.28-RXN)
   enzyme: glucose-fructose oxidoreductase, encoded by Zm00001eb094580
2. D-glucono-1,5-lactone + H2O => H+ + D-gluconate (EC 3.1.1.17; GLUCONOLACT-RXN; spontaneous)
3. ATP + D-gluconate => H+ + D-gluconate 6-phosphate + ADP (EC 2.7.1.12; GLUCONOKIN-RXN)
   enzyme: gluconokinase, encoded by Zm00001eb177740

Genes (2): Zm00001eb094580, Zm00001eb177740
